# Cationic antimicrobial peptide (CAMP) resistance - Corynebacterium efficiens
KEGG pathway cef01503
Organism: Corynebacterium efficiens (Prokaryotes > Bacteria > Actinomycetota > Corynebacterium)
The steps and any description are KEGG's general ones. This genome's genes are matched to them by orthology.
Class: Human Diseases > Drug resistance: antimicrobial

Cationic antimicrobial peptides (CAMPs) play an important role in host defense against microbial infection and are key components of the innate immune response. These are found among all classes of life ranging from prokaryotes to humans. In addition to the natural peptides, thousands of synthetic variants have been produced. CAMPs weaken the integrity of the bacterial inner and outer membranes and subsequently kill bacterial cells. On the other hand, bacteria have developed a number of mechanisms against CAMPs. These resistance mechanisms include decreased affinity to CAMPs by substitution of anionic cell surface constituents with cationic molecules; biosynthesis and crosslinking of cell envelope components; external trapping mechanisms that bind or neutralize the CAMPs by direct secretion of proteins, or the release of CAMPs binding molecules from the host cell surface; membrane efflux pumps; and production of peptidases.

Genes
* CE2935: putative hydrolase [K01448; EC 3.5.1.28]
* CE1931: putative periplasmic serine protease [K04771; EC 3.4.21.107]
* CE0029: putative peptidylprolyl isomerase [K03767; EC 5.2.1.8]
